Organism: Paludisphaera borealis. Proteins placed by automatic annotation (unreviewed entries).

Sub-pathway: isopentenyl diphosphate from 1-deoxy-D-xylulose 5-phosphate
Step 1 of 6: 1-deoxy-D-xylulose-5-phosphate reductoisomerase (EC 1.1.1.267). Genes: dxr (BSF38_04843, A0A1U7CWL2)
  2-C-methyl-D-erythritol 4-phosphate + NADP(+) = 1-deoxy-D-xylulose 5-phosphate + NADPH + H(+) [RHEA:13717]
Step 2 of 6: 2-C-methyl-D-erythritol 4-phosphate cytidylyltransferase (EC 2.7.7.60). Genes: ispD (BSF38_01612, A0A1U7CMK7)
  2-C-methyl-D-erythritol 4-phosphate + CTP + H(+) = 4-CDP-2-C-methyl-D-erythritol + diphosphate [RHEA:13429]
Step 3 of 6: 4-(cytidine 5'-diphospho)-2-C-methyl-D-erythritol kinase (EC 2.7.1.148). Genes: ispE (BSF38_05675, A0A1U7CYS3)
  4-CDP-2-C-methyl-D-erythritol + ATP = 4-CDP-2-C-methyl-D-erythritol 2-phosphate + ADP + H(+) [RHEA:18437]
Step 4 of 6: 2-C-methyl-D-erythritol 2,4-cyclodiphosphate synthase (EC 4.6.1.12). Genes: ispF (BSF38_04018, A0A1U7CU67)
  4-CDP-2-C-methyl-D-erythritol 2-phosphate = 2-C-methyl-D-erythritol 2,4-cyclic diphosphate + CMP [RHEA:23864]
Step 5 of 6: (E)-4-hydroxy-3-methylbut-2-enyl-diphosphate synthase (flavodoxin) (EC 1.17.7.3). Genes: ispG (BSF38_01734, A0A1U7CMY2)
  (2E)-4-hydroxy-3-methylbut-2-enyl diphosphate + oxidized [flavodoxin] + H2O + 2 H(+) = 2-C-methyl-D-erythritol 2,4-cyclic diphosphate + reduced [flavodoxin] [RHEA:43604]
Step 6 of 6: 4-hydroxy-3-methylbut-2-enyl diphosphate reductase (EC 1.17.7.4). Genes: ispH (BSF38_04568, A0A1U7CVN5)
  isopentenyl diphosphate + 2 oxidized [2Fe-2S]-[ferredoxin] + H2O = (2E)-4-hydroxy-3-methylbut-2-enyl diphosphate + 2 reduced [2Fe-2S]-[ferredoxin] + 2 H(+) [RHEA:24488]
  dimethylallyl diphosphate + 2 oxidized [2Fe-2S]-[ferredoxin] + H2O = (2E)-4-hydroxy-3-methylbut-2-enyl diphosphate + 2 reduced [2Fe-2S]-[ferredoxin] + 2 H(+) [RHEA:24825]

Pathway: isopentenyl diphosphate biosynthesis via DXP pathway (isoprenoid biosynthesis) in Paludisphaera borealis.
